Exopolysaccharide biosynthesis - Micromonospora sagamiensis
KEGG pathway msag00543
Organism: Micromonospora sagamiensis (Prokaryotes > Bacteria > Actinomycetota > Micromonospora)
Projected from a reference pathway through KEGG orthologs, so not all of it need apply to this organism.
Class: Metabolism > Glycan biosynthesis and metabolism

Genes
GCM10017556_43970: glycosyltransferase WbuB [K03208]
GCM10017556_54530: hypothetical protein [K03208]
GCM10017556_48140: glycosyl transferase family 1 [K20999]
GCM10017556_54410: glycosyl transferase family 1 [K20999]
